# Glycosaminoglycan degradation - Camellia sinensis (tea plant)
KEGG pathway csin00531
Organism: Camellia sinensis (tea plant) (Eukaryotes > Plants > Eudicots > Tea family)
Derived from the reference map by orthology, which does not show that the pathway is active here.
Class: Metabolism > Glycan biosynthesis and metabolism

[Keratan sulfate degradation (module M00079, partly present)]
1. Keratan sulfate => (Gal)2 (GlcNAc)2 (S)3. Reaction R07805. No gene is listed for this step.
2. (Gal)2 (GlcNAc)2 (S)3 => (Gal)2 (GlcNAc)2 (S)2. Reaction R07806. No gene is listed for this step.
3. (Gal)2 (GlcNAc)2 (S)2 => (Gal)1 (GlcNAc)2 (S)2. G01977 + H2O <=> G13073 + D-Galactose (R07807, EC 3.2.1.23). Catalysed by beta-galactosidase: BGAL17 (114321000).
4. (Gal)1 (GlcNAc)2 (S)2 => (Gal)1 (GlcNAc)2 (S)1. Reaction R07808. No gene is listed for this step.
5. (Gal)1 (GlcNAc)2 (S)1 => (Gal)1 (GlcNAc)1 (S)1. G13074 + H2O <=> G01391 + N-Acetyl-D-glucosamine (R07809, EC 3.2.1.52). Catalysed by hexosaminidase: 114268197, HEXO1 (114275041), 114300445, 114305419.
- Alternative to steps 4-5: (Gal)1 (GlcNAc)2 (S)2 => (Gal)1 (GlcNAc)1 (S)1. G13073 + H2O <=> G01391 + N-Acetyl-D-glucosamine 6-sulfate (R07810, EC 3.2.1.52). Catalysed by hexosaminidase: 114268197, HEXO1, 114300445, 114305419.

[Further reactions]
- Heparan sulfate <=> (GlcA)2 (GlcN)1 (GlcNAc)1 (LIdoA)1 (S)4. Heparan sulfate + H2O <=> Heparan sulfate + G13034 (R07811, EC 3.2.1.166). Catalysed by heparanase: 114278227, 114284424, 114285617, 114305380, 114309939, 114309940, 114310467.
- (GlcA)2 (GlcN)1 (GlcNAc)1 (S)2 => (GlcA)2 (GlcNAc)2 (S)2. Acetyl-CoA + G13037 <=> CoA + G13038 (R07815, EC 2.3.1.78). Catalysed by heparan-alpha-glucosaminide N-acetyltransferase: 114262783, 114270739, 114284967.
- (GlcA)2 (GlcNAc)2 (S)2 => (GlcA)2 (GlcNAc)1 (S)2. G13038 + H2O <=> G13039 + N-Acetyl-D-glucosamine (R07816, EC 3.2.1.50). Catalysed by alpha-N-acetylglucosaminidase: 114290714, CYL1 (114296188).
